Enterobacterial common antigen biosynthesis in Mixta intestinalis

Class: Bacterial outer membrane biogenesis. Proteins placed by automatic annotation (unreviewed entries).

Member: dTDP-4-amino-4,6-dideoxygalactose transaminase (EC 2.6.1.59). Genes: wecE (C7M51_03211, A0A6P1Q486)
  dTDP-4-amino-4,6-dideoxy-alpha-D-galactose + 2-oxoglutarate = dTDP-4-dehydro-6-deoxy-alpha-D-glucose + L-glutamate [RHEA:10368]
Member: UDP-N-acetylglucosamine 2-epimerase (non-hydrolyzing) (EC 5.1.3.14). Genes: wecB (C7M51_03216, A0A6P1Q3E3)
  UDP-N-acetyl-alpha-D-glucosamine = UDP-N-acetyl-alpha-D-mannosamine [RHEA:17213]
Member: UDP-N-acetyl-D-mannosamine dehydrogenase (EC 1.1.1.336). Genes: wecC (C7M51_03215, A0A6P1Q3A2)
  UDP-N-acetyl-alpha-D-mannosamine + 2 NAD(+) + H2O = UDP-N-acetyl-alpha-D-mannosaminouronate + 2 NADH + 3 H(+) [RHEA:25780]
Member: UDP-N-acetylglucosamine--undecaprenyl-phosphate N-acetylglucosaminephosphotransferase (EC 2.7.8.33). Genes: wecA_1 (C7M51_01877, A0A6P1PYA8), wecA_2 (C7M51_03218, A0A6P1Q3T5)
  di-trans,octa-cis-undecaprenyl phosphate + UDP-N-acetyl-alpha-D-glucosamine = N-acetyl-alpha-D-glucosaminyl-di-trans,octa-cis-undecaprenyl diphosphate + UMP [RHEA:28090]
Member: lipopolysaccharide N-acetylmannosaminouronosyltransferase (EC 2.4.1.180). Genes: wecG (C7M51_03207, A0A6P1Q2P2)
  UDP-N-acetyl-alpha-D-mannosaminouronate + N-acetyl-alpha-D-glucosaminyl-di-trans,octa-cis-undecaprenyl diphosphate = beta-D-ManNAcA-(1->4)-alpha-D-GlcNAc-di-trans,octa-cis-undecaprenyl diphosphate + UDP + H(+) [RHEA:28366]
Member: TDP-N-acetylfucosamine:lipid II N-acetylfucosaminyltransferase (EC 2.4.1.325). Genes: wecF (C7M51_03209, A0A6P1Q4X8)
  beta-D-ManNAcA-(1->4)-alpha-D-GlcNAc-di-trans,octa-cis-undecaprenyl diphosphate + dTDP-4-acetamido-4,6-dideoxy-alpha-D-galactose = alpha-D-FucNAc4-(1->4)-beta-D-ManNAcA-(1->4)-D-GlcNAc-undecaprenyl diphosphate + dTDP + H(+) [RHEA:28759]
Member: dTDP-4-amino-4,6-dideoxy-D-galactose acyltransferase (EC 2.3.1.210). Genes: wecD_2 (C7M51_03212, A0A6P1Q4M6)
  dTDP-4-amino-4,6-dideoxy-alpha-D-galactose + acetyl-CoA = dTDP-4-acetamido-4,6-dideoxy-alpha-D-galactose + CoA + H(+) [RHEA:34443]
Other members. Genes: wzxE (C7M51_03210, A0A6P1Q1M0), wzzE (C7M51_03217, A0A6P1Q2Q2), wecH (C7M51_03632, A0A6P1Q2Z6), wzyE (C7M51_03208, A0A6P1Q3S4)
